Peptidoglycan biosynthesis in Heyndrickxia camelliae

Class: Cell wall biogenesis. Proteins placed by automatic annotation (unreviewed entries).

Member: D-alanine--D-alanine ligase (EC 6.3.2.4). Genes: ddl (CWO92_20205, A0A2N3LEX9), ddl (CWO92_13010, A0A2N3LJ68)
  2 D-alanine + ATP = D-alanyl-D-alanine + ADP + phosphate + H(+) [RHEA:11224]
Member: UDP-N-acetylmuramate dehydrogenase (EC 1.3.1.98). Genes: murB (CWO92_14040, A0A2N3LIQ0)
  UDP-N-acetyl-alpha-D-muramate + NADP(+) = UDP-N-acetyl-3-O-(1-carboxyvinyl)-alpha-D-glucosamine + NADPH + H(+) [RHEA:12248]
Member: glutamate racemase (EC 5.1.1.3). Genes: murI (CWO92_22380, A0A2N3LE48), murI (CWO92_09230, A0A2N3LLF9)
  L-glutamate = D-glutamate [RHEA:12813]
Member: UDP-N-acetylmuramoyl-L-alanine--D-glutamate ligase (EC 6.3.2.9). Genes: murD (CWO92_02635, A0A2N3LQW6)
  UDP-N-acetyl-alpha-D-muramoyl-L-alanine + D-glutamate + ATP = UDP-N-acetyl-alpha-D-muramoyl-L-alanyl-D-glutamate + ADP + phosphate + H(+) [RHEA:16429]
Member: UDP-N-acetylglucosamine 1-carboxyvinyltransferase (EC 2.5.1.7). Genes: murA (CWO92_20525, A0A2N3LF09), murA (CWO92_20355, A0A2N3LF25), murA (CWO92_19840, A0A2N3LFA1)
  phosphoenolpyruvate + UDP-N-acetyl-alpha-D-glucosamine = UDP-N-acetyl-3-O-(1-carboxyvinyl)-alpha-D-glucosamine + phosphate [RHEA:18681]
Member: UDP-N-acetylmuramate--L-alanine ligase (EC 6.3.2.8). Genes: murC (CWO92_14650, A0A2N3LIB8)
  UDP-N-acetyl-alpha-D-muramate + L-alanine + ATP = UDP-N-acetyl-alpha-D-muramoyl-L-alanine + ADP + phosphate + H(+) [RHEA:23372]
Member: UDP-N-acetylmuramoyl-L-alanyl-D-glutamate--2,6-diaminopimelate ligase (EC 6.3.2.13). Genes: murE (CWO92_02620, A0A2N3LQY6)
  UDP-N-acetyl-alpha-D-muramoyl-L-alanyl-D-glutamate + meso-2,6-diaminopimelate + ATP = UDP-N-acetyl-alpha-D-muramoyl-L-alanyl-gamma-D-glutamyl-meso-2,6-diaminopimelate + ADP + phosphate + H(+) [RHEA:23676]
Member: UDP-N-acetylmuramoyl-tripeptide--D-alanyl-D-alanine ligase (EC 6.3.2.10). Genes: murF (CWO92_20200, A0A2N3LEW1)
  D-alanyl-D-alanine + UDP-N-acetyl-alpha-D-muramoyl-L-alanyl-gamma-D-glutamyl-meso-2,6-diaminopimelate + ATP = UDP-N-acetyl-alpha-D-muramoyl-L-alanyl-gamma-D-glutamyl-meso-2,6-diaminopimeloyl-D-alanyl-D-alanine + ADP + phosphate + H(+) [RHEA:28374]
Member: phospho-N-acetylmuramoyl-pentapeptide-transferase (EC 2.7.8.13). Genes: mraY (CWO92_02630, A0A2N3LQQ5)
  UDP-N-acetyl-alpha-D-muramoyl-L-alanyl-gamma-D-glutamyl-meso-2,6-diaminopimeloyl-D-alanyl-D-alanine + di-trans,octa-cis-undecaprenyl phosphate = di-trans,octa-cis-undecaprenyl diphospho-N-acetyl-alpha-D-muramoyl-L-alanyl-D-glutamyl-meso-2,6-diaminopimeloyl-D-alanyl-D-alanine + UMP [RHEA:28386]
Member: undecaprenyldiphospho-muramoylpentapeptide beta-N-acetylglucosaminyltransferase (EC 2.4.1.227). Genes: murG (CWO92_02645, A0A2N3LQW2)
  di-trans,octa-cis-undecaprenyl diphospho-N-acetyl-alpha-D-muramoyl-L-alanyl-D-glutamyl-meso-2,6-diaminopimeloyl-D-alanyl-D-alanine + UDP-N-acetyl-alpha-D-glucosamine = di-trans,octa-cis-undecaprenyl diphospho-[N-acetyl-alpha-D-glucosaminyl-(1->4)]-N-acetyl-alpha-D-muramoyl-L-alanyl-D-glutamyl-meso-2,6-diaminopimeloyl-D-alanyl-D-alanine + UDP + H(+) [RHEA:31227]
Other members. Genes: CWO92_24010 (A0A2N3LD58), CWO92_23195 (A0A2N3LDH1), CWO92_19635 (A0A2N3LFJ5), amj (CWO92_12895, A0A2N3LJ89), CWO92_09945 (A0A2N3LKD3), CWO92_09950 (A0A2N3LKL8), CWO92_10445 (A0A2N3LKP9), mviN (CWO92_07530, A0A2N3LLU5), CWO92_07900 (A0A2N3LM44), CWO92_06235 (A0A2N3LMX7), CWO92_06165 (A0A2N3LMZ7), CWO92_04560 (A0A2N3LPK5), CWO92_02610 (A0A2N3LQM5), CWO92_02615 (A0A2N3LR09)
